Organism: Pandoraea terrigena. Proteins placed by automatic annotation (unreviewed entries).

Sub-pathway: ADP-L-glycero-beta-D-manno-heptose from D-glycero-beta-D-manno-heptose 7-phosphate
Step 4 of 4: ADP-glyceromanno-heptose 6-epimerase (EC 5.1.3.20). Genes: hldD (PTE31013_04555, A0A5E4YI67)
  ADP-D-glycero-beta-D-manno-heptose = ADP-L-glycero-beta-D-manno-heptose [RHEA:17577]

Pathway: ADP-L-glycero-beta-D-manno-heptose biosynthesis (nucleotide-sugar biosynthesis) in Pandoraea terrigena.
